Monobactam biosynthesis - Haloferax denitrificans MBLA0123
KEGG pathway hdr00261
Organism: Haloferax denitrificans MBLA0123
Derived from the reference map by orthology, which does not show that the pathway is active here.
Only part of this genome's gene assignments is listed here.
Class: Metabolism > Biosynthesis of other secondary metabolites

Monobactams are beta-lactam antibiotics containing a monocyclic beta-lactam nucleus, which is structurally different from penicillin and cephalosporin core structures with another fused ring. This diagram shows biosynthesis of nocardicin A, a naturally occurring monobactam, via the pentapeptide formed by condensation of L-4-hydroxyphenylglycine (L-pHPG), L-arginine and L-serine. Other naturally occurring monobactams are also shown but the biosynthetic pathway is not yet fully characterized. Sulfazecin and other 3-aminomonobactamic acid derivatives are derived from serine or threonine, and tabtoxinine-beta-lactam is a phytotoxin. Aztreonam, a synthetic monobactam originally isolated as SQ 26,180 from Chromobacterium violaceum, is the first clinically used monobactam.

## Reactions
* (2S,4S)-4-Hydroxy-2,3,4,5-tetrahydrodipicolinate => 2,3,4,5-Tetrahydrodipicolinate. 2,3,4,5-Tetrahydrodipicolinate + NAD+ + H2O <=> (2S,4S)-4-Hydroxy-2,3,4,5-tetrahydrodipicolinate + NADH + H+ (R04198, EC 1.17.1.8). Catalysed by 4-hydroxy-tetrahydrodipicolinate reductase: dapB (ACOZ39_04575).
* (2S,4S)-4-Hydroxy-2,3,4,5-tetrahydrodipicolinate => 2,3,4,5-Tetrahydrodipicolinate. 2,3,4,5-Tetrahydrodipicolinate + NADP+ + H2O <=> (2S,4S)-4-Hydroxy-2,3,4,5-tetrahydrodipicolinate + NADPH + H+ (R04199, EC 1.17.1.8). Catalysed by 4-hydroxy-tetrahydrodipicolinate reductase: dapB.
